Pantothenate and CoA biosynthesis - Advenella kashmirensis
KEGG pathway aka00770
Organism: Advenella kashmirensis (Prokaryotes > Bacteria > Betaproteobacteria > Advenella)
Genes are placed on KEGG's reference pathway by orthology. The organism may not use every step.
Class: Metabolism > Metabolism of cofactors and vitamins

Pantothenate biosynthesis, 2-oxoisovalerate/spermine => pantothenate (module M00913, partly present):
1) 3-Methyl-2-oxobutanoic acid => 2-Dehydropantoate. 5,10-Methylenetetrahydrofolate + 3-Methyl-2-oxobutanoic acid + H2O <=> Tetrahydrofolate + 2-Dehydropantoate (R01226, EC 2.1.2.11). Catalysed by 3-methyl-2-oxobutanoate hydroxymethyltransferase: TKWG_01970.
2) 2-Dehydropantoate <=> (R)-Pantoate. (R)-Pantoate + NADP+ <=> 2-Dehydropantoate + NADPH + H+ (R02472, EC 1.1.1.169). Catalysed by 2-dehydropantoate 2-reductase: TKWG_01445.
3) New starting compound: Spermine => 3-Aminopropanal. Reaction R09076. No gene is listed for this step.
4) 3-Aminopropanal => beta-Alanine. 3-Aminopropanal + NAD+ + H2O <=> beta-Alanine + NADH + H+ (R00904, EC 1.2.1.3). Catalysed by aldehyde dehydrogenase (NAD+): TKWG_09155.
5) (R)-Pantoate + beta-Alanine => Pantothenate. ATP + (R)-Pantoate + beta-Alanine <=> AMP + Diphosphate + Pantothenate (R02473, EC 6.3.2.1). Catalysed by pantoate--beta-alanine ligase: panC (TKWG_05880).

Coenzyme A biosynthesis, pantothenate => CoA (module M00120, partly present):
1) Pantothenate => D-4'-Phosphopantothenate. ATP + Pantothenate <=> ADP + D-4'-Phosphopantothenate (R03018, EC 2.7.1.33). Catalysed by type III pantothenate kinase: TKWG_04380.
2) D-4'-Phosphopantothenate => (R)-4'-Phosphopantothenoyl-L-cysteine. Reaction R04230 or R04231. No gene is listed for this step.
3) (R)-4'-Phosphopantothenoyl-L-cysteine => Pantetheine 4'-phosphate. Reaction R03269. No gene is listed for this step.
4) Pantetheine 4'-phosphate <=> Dephospho-CoA. ATP + Pantetheine 4'-phosphate <=> Diphosphate + Dephospho-CoA (R03035, EC 2.7.7.3). Catalysed by pantetheine-phosphate adenylyltransferase: coaD (TKWG_20265).
5) Dephospho-CoA => CoA. ATP + Dephospho-CoA <=> ADP + CoA (R00130, EC 2.7.1.24). Catalysed by dephospho-CoA kinase: coaE (TKWG_05900).

Further reactions:
  CoA + Apo-[acyl-carrier protein] => Acyl-carrier protein + Adenosine 3',5'-bisphosphate. CoA + Apo-[acyl-carrier protein] <=> Adenosine 3',5'-bisphosphate + Acyl-carrier protein (R01625, EC 2.7.8.7, 2.7.8.-). Catalysed by holo-[acyl-carrier protein] synthase: acpS (TKWG_14585); 4'-phosphopantetheinyl transferase: TKWG_25085.
  Pyruvate => (S)-2-Acetolactate. (S)-2-Acetolactate + CO2 <=> 2 Pyruvate (R00226, EC 2.2.1.6). Catalysed by acetolactate synthase I/II/III large subunit: TKWG_01975, TKWG_19440, TKWG_00220, TKWG_04850; acetolactate synthase I/III small subunit: ilvH (TKWG_17600).
  (S)-2-Acetolactate => (R)-2,3-Dihydroxy-3-methylbutanoate. (R)-2,3-Dihydroxy-3-methylbutanoate + NADP+ <=> (S)-2-Acetolactate + NADPH + H+ (R04439, EC 1.1.1.86). Catalysed by ketol-acid reductoisomerase: TKWG_17590.
  (R)-2,3-Dihydroxy-3-methylbutanoate => 3-Methyl-2-oxobutanoic acid. (R)-2,3-Dihydroxy-3-methylbutanoate <=> 3-Methyl-2-oxobutanoic acid + H2O (R04441, EC 4.2.1.9). Catalysed by dihydroxy-acid dehydratase: TKWG_19895, TKWG_05990.
  5,6-Dihydrouracil => 3-Ureidopropionate. 5,6-Dihydrouracil + H2O <=> 3-Ureidopropionate (R02269, EC 3.5.2.2). Catalysed by dihydropyrimidinase: TKWG_22120.
  3-Ureidopropionate => beta-Alanine. 3-Ureidopropionate + H2O <=> beta-Alanine + CO2 + Ammonia (R00905, EC 3.5.1.6). Catalysed by beta-ureidopropionase / N-carbamoyl-L-amino-acid hydrolase: TKWG_05115, TKWG_11130.
  Pantetheine => Pantetheine 4'-phosphate. ATP + Pantetheine <=> ADP + Pantetheine 4'-phosphate (R02971, EC 2.7.1.33). Catalysed by type III pantothenate kinase: TKWG_04380.
  N-((R)-Pantothenoyl)-L-cysteine => (R)-4'-Phosphopantothenoyl-L-cysteine. ATP + N-((R)-Pantothenoyl)-L-cysteine <=> ADP + (R)-4'-Phosphopantothenoyl-L-cysteine (R04391, EC 2.7.1.33). Catalysed by type III pantothenate kinase: TKWG_04380.
